# Nicotinate and nicotinamide metabolism - Thiohalobacter thiocyanaticus
KEGG pathway ttc00760
Organism: Thiohalobacter thiocyanaticus (Prokaryotes > Bacteria > other Gammaproteobacteria > Thiohalobacter)
The steps and any description are KEGG's general ones. This genome's genes are matched to them by orthology.
Class: Metabolism > Metabolism of cofactors and vitamins

NAD biosynthesis, aspartate => quinolinate => NAD (module M00115, complete in this genome):
1) L-Aspartate => Iminoaspartate. L-Aspartate + Oxygen <=> Iminoaspartate + Hydrogen peroxide (R00481, EC 1.4.3.16). Catalysed by L-aspartate oxidase: FOKN1_1059.
2) Iminoaspartate => Quinolinate. Quinolinate + 2 H2O + Orthophosphate <=> Iminoaspartate + Glycerone phosphate (R04292, EC 2.5.1.72). Catalysed by quinolinate synthase: FOKN1_1886.
3) Quinolinate => Nicotinate D-ribonucleotide. Nicotinate D-ribonucleotide + Diphosphate + CO2 <=> Quinolinate + 5-Phospho-alpha-D-ribose 1-diphosphate (R03348, EC 2.4.2.19). Catalysed by nicotinate-nucleotide pyrophosphorylase (carboxylating): FOKN1_0948.
4) Nicotinate D-ribonucleotide <=> Deamino-NAD+. ATP + Nicotinate D-ribonucleotide <=> Diphosphate + Deamino-NAD+ (R03005, EC 2.7.7.18). Catalysed by nicotinate-nucleotide adenylyltransferase: FOKN1_0993.
5) Deamino-NAD+ => NAD+. ATP + Deamino-NAD+ + L-Glutamine + H2O <=> AMP + Diphosphate + NAD+ + L-Glutamate (R00257, EC 6.3.5.1). Catalysed by NAD+ synthase (glutamine-hydrolysing): FOKN1_2637.

Further reactions:
  Succinate semialdehyde => Succinate. Succinate semialdehyde + NAD+ + H2O <=> Succinate + NADH + H+ (R00713, EC 1.2.1.16). Catalysed by succinate-semialdehyde dehydrogenase / glutarate-semialdehyde dehydrogenase: FOKN1_0457.
  Succinate semialdehyde => Succinate. Succinate semialdehyde + NADP+ + H2O <=> Succinate + NADPH + H+ (R00714, EC 1.2.1.16, 1.2.1.79). Catalysed by succinate-semialdehyde dehydrogenase / glutarate-semialdehyde dehydrogenase: FOKN1_0457.
  Nicotinate D-ribonucleotide => Nicotinate D-ribonucleoside. Nicotinate D-ribonucleotide + H2O <=> Nicotinate D-ribonucleoside + Orthophosphate (R03346, EC 3.1.3.5). Catalysed by 5'-nucleotidase: FOKN1_1351; 5'/3'-nucleotidase: FOKN1_2041.
  Nicotinamide D-ribonucleotide <=> NAD+. ATP + Nicotinamide D-ribonucleotide <=> Diphosphate + NAD+ (R00137, EC 2.7.7.18). Catalysed by nicotinate-nucleotide adenylyltransferase: FOKN1_0993.
  NAD+ => NADP+. ATP + NAD+ <=> ADP + NADP+ (R00104, EC 2.7.1.23). Catalysed by NAD+ kinase: FOKN1_1690.
  NAD+ <=> NADP+. NADPH + NAD+ + H+ <=> NADP+ + NADH + H+ (R13176, EC 7.1.1.1). Catalysed by proton-translocating NAD(P)+ transhydrogenase subunit alpha: FOKN1_0085, FOKN1_0086; proton-translocating NAD(P)+ transhydrogenase subunit beta: FOKN1_0087.
  Nicotinamide D-ribonucleotide => Nicotinate D-ribonucleotide. Nicotinamide D-ribonucleotide + H2O <=> Nicotinate D-ribonucleotide + Ammonia (R02322, EC 3.5.1.42). Catalysed by nicotinamide-nucleotide amidase: FOKN1_2428.
  Nicotinamide D-ribonucleotide => Nicotinamide-beta-riboside. Nicotinamide D-ribonucleotide + H2O <=> Nicotinamide-beta-riboside + Orthophosphate (R02323, EC 3.1.3.5). Catalysed by 5'-nucleotidase: FOKN1_1351; 5'/3'-nucleotidase: FOKN1_2041.

Modules complete in this genome:
  NAD biosynthesis, aspartate => quinolinate => NAD (M00115)
